A KEGG organism pathway
Organism: Pseudodesulfovibrio aespoeensis (Prokaryotes > Bacteria > Thermodesulfobacteriota > Pseudodesulfovibrio)
The steps and any description are KEGG's general ones. This genome's genes are matched to them by orthology.

## Reactions
  L-Tyrosine <=> 3-(4-Hydroxyphenyl)pyruvate. L-Tyrosine + 2-Oxoglutarate <=> 3-(4-Hydroxyphenyl)pyruvate + L-Glutamate (R00734, EC 2.6.1.1, 2.6.1.9). Catalysed by histidinol-phosphate aminotransferase: Daes_2857, Daes_3018; aspartate aminotransferase: Daes_0687.
  Prephenate => 3-(4-Hydroxyphenyl)pyruvate. Prephenate + NAD+ <=> 3-(4-Hydroxyphenyl)pyruvate + CO2 + NADH + H+ (R01728, EC 1.3.1.12). Catalysed by prephenate dehydrogenase: Daes_0952.

This pathway is Novobiocin biosynthesis - Pseudodesulfovibrio aespoeensis.
KEGG pathway das00401
Class: Metabolism > Biosynthesis of other secondary metabolites
